Pathway: Glycine, serine and threonine metabolism - Drosophila serrata
KEGG pathway dsr00260
Organism: Drosophila serrata (Eukaryotes > Animals > Insects > Diptera)
The steps and any description are KEGG's general ones. This genome's genes are matched to them by orthology.
Class: Metabolism > Amino acid metabolism

Serine is derived from 3-phospho-D-glycerate, an intermediate of glycolysis, and glycine is derived from serine. Threonine is an essential amino acid, which animals cannot synthesize. In bacteria and plants, threonine is derived from aspartate.

## Serine biosynthesis, glycerate-3P => serine (module M00020, complete in this genome)
1) 3-Phospho-D-glycerate <=> 3-Phosphonooxypyruvate. 3-Phospho-D-glycerate + NAD+ <=> 3-Phosphonooxypyruvate + NADH + H+ (R01513, EC 1.1.1.95). Catalysed by D-3-phosphoglycerate dehydrogenase / 2-oxoglutarate reductase: 110183151.
2) 3-Phosphonooxypyruvate <=> O-Phospho-L-serine. O-Phospho-L-serine + 2-Oxoglutarate <=> 3-Phosphonooxypyruvate + L-Glutamate (R04173, EC 2.6.1.52). Catalysed by phosphoserine aminotransferase: 110186945.
3) O-Phospho-L-serine => L-Serine. O-Phospho-L-serine + H2O <=> L-Serine + Orthophosphate (R00582, EC 3.1.3.3). Catalysed by phosphoserine phosphatase: aay (110190632).

## Glycine cleavage system (module M00621, complete in this genome)
1) Glycine + Lipoylprotein <=> [Protein]-S8-aminomethyldihydrolipoyllysine + CO2 (R03425, EC 1.4.4.2). Catalysed by glycine cleavage system P protein (glycine dehydrogenase): 110186158.
2) [Protein]-S8-aminomethyldihydrolipoyllysine + Tetrahydrofolate <=> Dihydrolipoylprotein + 5,10-Methylenetetrahydrofolate + Ammonia (R04125, EC 2.1.2.10). Catalysed by glycine cleavage system T protein (aminomethyltransferase): 110183431.
3) Dihydrolipoylprotein => Lipoylprotein. Dihydrolipoylprotein + NAD+ <=> Lipoylprotein + NADH + H+ (R03815, EC 1.8.1.4). Catalysed by dihydrolipoyl dehydrogenase: 110178959.
4) From the substrate of step 2: Glycine + Tetrahydrofolate => Ammonia + 5,10-Methylenetetrahydrofolate. Glycine + Tetrahydrofolate + NAD+ <=> 5,10-Methylenetetrahydrofolate + Ammonia + CO2 + NADH + H+ (R01221, EC 1.4.1.27). Catalysed by glycine cleavage system P protein (glycine dehydrogenase): 110186158; dihydrolipoyl dehydrogenase: 110178959; glycine cleavage system T protein (aminomethyltransferase): 110183431; glycine cleavage system H protein: ppl (110189972).

## Cysteine biosynthesis, homocysteine + serine => cysteine (module M00338, complete in this genome)
1) L-Serine + L-Homocysteine => L-Cystathionine. L-Serine + L-Homocysteine <=> L-Cystathionine + H2O (R01290, EC 4.2.1.22). Catalysed by cystathionine beta-synthase: Cbs (110175927).
2) L-Cystathionine <=> L-Cysteine. L-Cystathionine + H2O <=> L-Cysteine + Ammonia + 2-Oxobutanoate (R01001, EC 4.4.1.1). Catalysed by cystathionine gamma-lyase: 110189435.

## Further reactions
* Glycine <=> L-Serine. 5,10-Methylenetetrahydrofolate + Glycine + H2O <=> Tetrahydrofolate + L-Serine (R00945, EC 2.1.2.1). Catalysed by glycine hydroxymethyltransferase: Shmt (110181477).
* L-Serine => Pyruvate. L-Serine <=> Pyruvate + Ammonia (R00220, EC 4.3.1.19). Catalysed by threonine dehydratase: Srr (110188002).
* Sarcosine => Glycine. Sarcosine + Tetrahydrofolate + Electron-transferring flavoprotein <=> Glycine + 5,10-Methylenetetrahydrofolate + Reduced electron-transferring flavoprotein (R00611, EC 1.5.8.3). Catalysed by sarcosine dehydrogenase: Sardh (110191126).
* Betaine aldehyde => Betaine. Betaine aldehyde + NAD+ + H2O <=> Betaine + NADH + 2 H+ (R02565, EC 1.2.1.8). Catalysed by aldehyde dehydrogenase family 7 member A1: Aldh7A1 (110190220).
* Betaine aldehyde => Betaine. Betaine aldehyde + NADP+ + H2O <=> Betaine + NADPH + 2 H+ (R02566, EC 1.2.1.8). Catalysed by aldehyde dehydrogenase family 7 member A1: Aldh7A1.
* L-Threonine <=> Glycine. L-Threonine <=> Glycine + Acetaldehyde (R00751, EC 4.1.2.48). Catalysed by threonine aldolase: 110184652.
* Glycine => Glyoxylate. Glycine + H2O + Oxygen <=> Glyoxylate + Ammonia + Hydrogen peroxide (R00366, EC 1.4.3.3). Catalysed by D-amino-acid oxidase: Daao2 (110185822).
* Glycine <=> Sarcosine. S-Adenosyl-L-methionine + Glycine <=> S-Adenosyl-L-homocysteine + Sarcosine (R00367, EC 2.1.1.20). Catalysed by glycine N-methyltransferase: Gnmt (110186710).
* Glycine <=> L-2-Amino-3-oxobutanoic acid. Acetyl-CoA + Glycine <=> CoA + L-2-Amino-3-oxobutanoic acid (R00371, EC 2.3.1.29). Catalysed by glycine C-acetyltransferase: Gcat (110179020).
* Aminoacetone => Methylglyoxal. Aminoacetone + H2O + Oxygen <=> Methylglyoxal + Ammonia + Hydrogen peroxide (R02529, EC 1.4.3.4). Catalysed by monoamine oxidase: shps (110176448).
* Glycine <=> Glyoxylate. Glycine + 2-Oxoglutarate <=> Glyoxylate + L-Glutamate (R00372, EC 2.6.1.44). Catalysed by alanine-glyoxylate transaminase / (R)-3-amino-2-methylpropionate-pyruvate transaminase: 110190421; alanine-glyoxylate transaminase / serine-glyoxylate transaminase / serine-pyruvate transaminase: Agxt (110187071).
* Glycine => 5-Aminolevulinate. Succinyl-CoA + Glycine <=> 5-Aminolevulinate + CoA + CO2 (R00830, EC 2.3.1.37). Catalysed by 5-aminolevulinate synthase: Alas (110191483).
* Glycine <=> L-Allothreonine. L-Allothreonine <=> Glycine + Acetaldehyde (R06171, EC 4.1.2.48). Catalysed by threonine aldolase: 110184652.
* L-Threonine => 2-Oxobutanoate. L-Threonine <=> 2-Oxobutanoate + Ammonia (R00996, EC 4.3.1.19). Catalysed by threonine dehydratase: Srr.
* L-Threonine => L-2-Amino-3-oxobutanoic acid. L-Threonine + NAD+ <=> L-2-Amino-3-oxobutanoic acid + NADH + H+ (R01465, EC 1.1.1.103). Catalysed by threonine 3-dehydrogenase: Tdh (110184647).
* L-Serine <=> Hydroxypyruvate. L-Serine + Pyruvate <=> Hydroxypyruvate + L-Alanine (R00585, EC 2.6.1.51). Catalysed by alanine-glyoxylate transaminase / serine-glyoxylate transaminase / serine-pyruvate transaminase: Agxt.
* L-Serine <=> Glycine. L-Serine + Glyoxylate <=> Hydroxypyruvate + Glycine (R00588, EC 2.6.1.45). Catalysed by alanine-glyoxylate transaminase / serine-glyoxylate transaminase / serine-pyruvate transaminase: Agxt.
* L-Serine => L-Cysteine. L-Serine + Hydrogen sulfide <=> L-Cysteine + H2O (R00891, EC 4.2.1.22). Catalysed by cystathionine beta-synthase: Cbs.
* D-Glycerate <=> Hydroxypyruvate. D-Glycerate + NAD+ <=> Hydroxypyruvate + NADH + H+ (R01388, EC 1.1.1.81). Catalysed by glyoxylate/hydroxypyruvate reductase: 110187265, 110187272, 110187275, 110187813.
* D-Glycerate <=> Hydroxypyruvate. D-Glycerate + NADP+ <=> Hydroxypyruvate + NADPH + H+ (R01392, EC 1.1.1.79, 1.1.1.81). Catalysed by glyoxylate/hydroxypyruvate reductase: 110187265, 110187272, 110187275, 110187813.
* D-Glycerate => 2-Phospho-D-glycerate. D-Glycerate + ATP <=> 2-Phospho-D-glycerate + ADP (R08572, EC 2.7.1.165). Catalysed by glycerate 2-kinase: 110184958.
* 2-Phospho-D-glycerate <=> 3-Phospho-D-glycerate (R01518, EC 5.4.2.11). Catalysed by 2,3-bisphosphoglycerate-dependent phosphoglycerate mutase: Pglym87 (110176626), Pglym78 (110186598), 110187785.

## Modules complete in this genome
* Serine biosynthesis, glycerate-3P => serine (M00020)
* Cysteine biosynthesis, homocysteine + serine => cysteine (M00338)
* Glycine cleavage system (M00621)
